Hypericibacter-adhaerens (paromita98/RECONSTRUCTION-OF-GENOME-SCALE-METABOLIC-MODEL): fluoroacetate degradation
Organism: Hypericibacter adhaerens
3 reactions and 1 gene.

- H2O + Chloroacetic acid <=> H+ + Glycolate + Cl- in the cytosol. Chloroacetic acid halidohydrolase (EC 3.8.1.3), encoded by NZ_CP042582_1_4227861_4226986.
- H+ + Glycolate + F- <=> H2O + HFA in the cytosol. rxn02050 (EC 3.8.1.3), encoded by NZ_CP042582_1_4227861_4226986.
- H2O + Haloacetate <=> H+ + Glycolate + Halide in the cytosol. Haloacetate halidohydrolase (EC 3.8.1.3), encoded by NZ_CP042582_1_4227861_4226986.